A KEGG organism pathway
Organism: Colletotrichum lupini (Eukaryotes > Fungi > Ascomycetes > Sordariomycetes)
Projected from a reference pathway through KEGG orthologs, so not all of it need apply to this organism.
Only part of this genome's gene assignments is listed here.

[Reaction sequence 1]
(1) Palmitoyl-CoA => 3-Dehydrosphinganine. Palmitoyl-CoA + L-Serine <=> 3-Dehydrosphinganine + CoA + CO2 (R01281, EC 2.3.1.50). Catalysed by serine palmitoyltransferase: CLUP02_02608, CLUP02_07279.
(2) 3-Dehydrosphinganine => Sphinganine. Sphinganine + NADP+ <=> 3-Dehydrosphinganine + NADPH + H+ (R02978, EC 1.1.1.102). Catalysed by 3-dehydrosphinganine reductase: CLUP02_03026.
(3) Sphinganine => Dihydroceramide. Acyl-CoA + Sphinganine <=> CoA + Dihydroceramide (R06517, EC 2.3.1.297). Catalysed by very-long-chain ceramide synthase: CLUP02_03206, CLUP02_09254, CLUP02_12741.
(4) Dihydroceramide => N-Acylsphingosine. Dihydroceramide + 2 Ferrocytochrome b5 + Oxygen + 2 H+ <=> N-Acylsphingosine + 2 Ferricytochrome b5 + 2 H2O (R06519, EC 1.14.19.17). Catalysed by sphingolipid 4-desaturase/C4-monooxygenase: CLUP02_11089.
(5) N-Acylsphingosine => Sphingosine. N-Acylsphingosine + H2O <=> Fatty acid + Sphingosine (R01494, EC 3.5.1.23). Catalysed by neutral ceramidase: CLUP02_00172, CLUP02_10563.

[Further reactions]
- N-Acylsphingosine => Glucosylceramide. UDP-glucose + N-Acylsphingosine <=> UDP + Glucosylceramide (R01497, EC 2.4.1.80). Catalysed by ceramide glucosyltransferase: CLUP02_07507.
- Sphingosine => Sphingosine 1-phosphate. Sphingosine + ATP <=> Sphingosine 1-phosphate + ADP (R01926, EC 2.7.1.91). Catalysed by sphingosine kinase: CLUP02_05144.
- Dihydroceramide => Sphinganine. Dihydroceramide + H2O <=> Fatty acid + Sphinganine (R06518, EC 3.5.1.23). Catalysed by neutral ceramidase: CLUP02_00172, CLUP02_10563.
- Sphinganine => Sphinganine 1-phosphate. ATP + Sphinganine <=> ADP + Sphinganine 1-phosphate (R02976, EC 2.7.1.91). Catalysed by sphingosine kinase: CLUP02_05144.
- Sphinganine => Phytosphingosine. Sphinganine + 2 Ferrocytochrome b5 + Oxygen + 2 H+ <=> Phytosphingosine + 2 Ferricytochrome b5 + H2O (R06525, EC 1.14.18.5). Catalysed by sphinganine C4-monooxygenase: CLUP02_04008.
- Phytosphingosine => Phytoceramide. C26-CoA + Phytosphingosine <=> CoA + Phytoceramide (R06527, EC 2.3.1.297). Catalysed by very-long-chain ceramide synthase: CLUP02_03206, CLUP02_09254, CLUP02_12741.
- Phytoceramide => Phytosphingosine. Phytoceramide + H2O <=> Fatty acid + Phytosphingosine (R06528, EC 3.5.1.23). Catalysed by neutral ceramidase: CLUP02_00172, CLUP02_10563.
- Dihydroceramide => Phytoceramide. Dihydroceramide + 2 Ferrocytochrome b5 + Oxygen + 2 H+ <=> Phytoceramide + 2 Ferricytochrome b5 + H2O (R06526, EC 1.14.18.5). Catalysed by sphinganine C4-monooxygenase: CLUP02_04008.
- Sphingomyelin => N-Acylsphingosine. Sphingomyelin + H2O <=> N-Acylsphingosine + Choline phosphate (R02541, EC 3.1.4.12). Catalysed by sphingomyelin phosphodiesterase 2: CLUP02_06094.
- Digalactosylceramide => Galactosylceramide. Digalactosylceramide + H2O <=> Galactosylceramide + D-Galactose (R04019, EC 3.2.1.22). Catalysed by alpha-galactosidase: CLUP02_11329, CLUP02_15583.
- Lactosylceramide => Glucosylceramide. Lactosylceramide + H2O <=> Glucosylceramide + D-Galactose (R03355, EC 3.2.1.23). Catalysed by beta-galactosidase: CLUP02_00529, CLUP02_07149, CLUP02_11287.
- Gangliotriaosylceramide-II3 sulfate => Lactosylceramide sulfate. Gangliotriaosylceramide-II3 sulfate + H2O <=> Lactosylceramide sulfate + N-Acetyl-D-galactosamine (R12963, EC 3.2.1.52). Catalysed by hexosaminidase: CLUP02_05330, CLUP02_09733, CLUP02_15717.
- Globoside => alpha-D-Galactosyl-(1->4)-beta-D-galactosyl-(1->4)-beta-D-glucosyl-(1<->1)-ceramide. alpha-D-Galactosyl-(1->4)-beta-D-galactosyl-(1->4)-beta-D-glucosyl-(1<->1)-ceramide + N-Acetyl-D-galactosamine <=> Globoside + H2O (R04184, EC 3.2.1.52). Catalysed by hexosaminidase: CLUP02_05330, CLUP02_09733, CLUP02_15717.
- alpha-D-Galactosyl-(1->4)-beta-D-galactosyl-(1->4)-beta-D-glucosyl-(1<->1)-ceramide => Lactosylceramide. alpha-D-Galactosyl-(1->4)-beta-D-galactosyl-(1->4)-beta-D-glucosyl-(1<->1)-ceramide + H2O <=> D-Galactose + Lactosylceramide (R03618, EC 3.2.1.22). Catalysed by alpha-galactosidase: CLUP02_11329, CLUP02_15583.
- N-Acetyl-D-galactosaminyl-(N-acetylneuraminyl)-D-galactosyl-D-glucosylceramide => GM3. N-Acetyl-D-galactosaminyl-(N-acetylneuraminyl)-D-galactosyl-D-glucosylceramide + H2O <=> GM3 + N-Acetyl-D-galactosamine (R04586, EC 3.2.1.52). Catalysed by hexosaminidase: CLUP02_05330, CLUP02_09733, CLUP02_15717.
- GA2 => Lactosylceramide. GA2 + H2O <=> Lactosylceramide + N-Acetyl-D-galactosamine (R03492, EC 3.2.1.52). Catalysed by hexosaminidase: CLUP02_05330, CLUP02_09733, CLUP02_15717.

This pathway is Sphingolipid metabolism - Colletotrichum lupini.
KEGG pathway clup00600
Class: Metabolism > Lipid metabolism

[Modules complete in this genome]
- Sphingosine biosynthesis (M00099)
- Ceramide biosynthesis (M00094)
